PlantSEED subsystem: Starch biosynthesis

Organism: Populus trichocarpa. PlantSEED functional roles with their genes and reactions; genes were assigned by protein similarity to curated Arabidopsis enzymes.

Glucose-1-phosphate adenylyltransferase (EC 2.7.7.27)
  genes: Potri.002G033400, Potri.004G157100, Potri.005G229700, Potri.007G146100, Potri.008G195100, Potri.009G118800, Potri.014G171800, Potri.017G001700
  ATP + H+ + Glucose-1-phosphate <=> PPi + ADPglucose
Starch synthase, ADP-glucose transglucosylase (EC 2.4.1.21)
  genes: Potri.001G351800, Potri.001G449500, Potri.004G014100, Potri.011G152200, Potri.015G012400, Potri.017G084100
  ADP => ADPglucose
Phosphoglucomutase (EC 5.4.2.2)
  genes: Potri.008G132500, Potri.010G109500, Potri.012G132500, Potri.015G134700
  Glucose-1-phosphate <=> alpha-D-Glucose 6-phosphate
Glucose-6-phosphate isomerase (EC 5.3.1.9)
  genes: Potri.002G104000, Potri.008G118900
  beta-D-Glucose 6-phosphate <=> D-fructose-6-phosphate
  alpha-D-Glucose 6-phosphate <=> beta-D-Fructose 6-phosphate
1,4-alpha-glucan (starch) branching enzyme, GH-13-type (EC 2.4.1.18)
  genes: Potri.001G359200, Potri.006G115100
  1-4-alpha-D-Glucan <=> Starch

Class: Carbohydrates

MetaCyc pathways covered: starch biosynthesis